Organism: Oryza sativa Japonica Group
Source: MapMan bin assignment (MapMan store resource 541)

Genes assigned to this bin (1):
- LOC4344011 (DEAD-box ATP-dependent RNA helicase 36)

MapMan bin: Protein biosynthesis > ribosome biogenesis > small ribosomal subunit (SSU) > SSU processome > pre-40S ribosomal subunit nuclear assembly > assembly factor (SWA3/RH36)
Identifier: 17.1.3.2.1.14
Parent bin: Protein biosynthesis > ribosome biogenesis > small ribosomal subunit (SSU) > SSU processome > pre-40S ribosomal subunit nuclear assembly
